Glyoxylate Metabolism in Mycobacterium kubicae CIP 106428
Subsystem of EMBL GEMs Mycobacterium kubicae CIP 106428, a genome-scale metabolic model of Mycobacterium kubicae CIP 106428. It holds 3 reactions and 4 genes.
The model file names no subsystems; reactions are grouped by the subsystem or pathway that their identifiers have in BiGG, VMH, KEGG or MetaCyc, so a group may be only a fragment of its pathway.

reaction | equation | compartment | EC | gene rule | PMID
GLXCL: Glyoxalate carboligase | 2 Glyoxylate + H+ -> 2-Hydroxy-3-oxopropanoate + CO2 | cytosol | 4.1.1.47 | WP_085075263.1 | -
GLYCK: Glycerate kinase | ATP + (R)-Glycerate -> 3-Phospho-D-glycerate + ADP + H+ | cytosol | 2.7.1.31 | WP_085074526.1 or WP_085075259.1 | -
GLYCLTDx: Glycolate dehydrogenase (NAD) | Glyoxylate + H+ + NADH -> Glycolate + NAD+ | cytosol | 1.1.1.79 | WP_068024211.1 | -

Genes: WP_085075263.1, WP_085074526.1, WP_085075259.1, WP_068024211.1